Organism: Punica granatum
Source: MapMan bin assignment (PLAZA 5.0)

Genes assigned to this bin (9):
PGR102G0201, PGR042G2800, PGR044G1858, PGR044G2388, PGR142G0791, PGR083G2773, PGR004G0840, PGR042G3153, PGR042G1819

MapMan bin: Solute transport > channels > VIC superfamily > voltage-gated potassium cation channel (AKT/SKOR/GORK)
Identifier: 24.3.2.2
Parent bin: Solute transport > channels > VIC superfamily
